Pathway: Cationic antimicrobial peptide (CAMP) resistance - Terrisporobacter glycolicus
KEGG pathway tgc01503
Organism: Terrisporobacter glycolicus (Prokaryotes > Bacteria > Clostridia > Terrisporobacter)
The steps and any description are KEGG's general ones. This genome's genes are matched to them by orthology.
Only part of this genome's gene assignments is listed here.
Class: Human Diseases > Drug resistance: antimicrobial

[Interactions and regulation (reference wiring, genes placed by orthology)]
* Key: -> activation, -| inhibition, => induced expression, =| repressed expression, --- binding, -+- dissociation, ..> indirect effect, -/- lost interaction, ... state change.
* dltC --- D-Alanine

[Genes]
* L0P85_05130: N-acetylmuramoyl-L-alanine amidase [K01448; EC 3.5.1.28]
* L0P85_08845: N-acetylmuramoyl-L-alanine amidase [K01448; EC 3.5.1.28]
* L0P85_10035: N-acetylmuramoyl-L-alanine amidase [K01448; EC 3.5.1.28]
* L0P85_11240: N-acetylmuramoyl-L-alanine amidase [K01448; EC 3.5.1.28]
* L0P85_16690: N-acetylmuramoyl-L-alanine amidase [K01448; EC 3.5.1.28]
* cwlD (L0P85_19195): N-acetylmuramoyl-L-alanine amidase CwlD [K01448; EC 3.5.1.28]
* dltA (L0P85_09355): D-alanine--poly(phosphoribitol) ligase subunit DltA [K03367; EC 6.1.1.13]
* dltD (L0P85_09350): D-alanine transfer protein [K03740]
* dltC (L0P85_09365): D-alanine--poly(phosphoribitol) ligase subunit DltC [K14188; EC 6.1.1.13]
* mprF (L0P85_12830): bifunctional lysylphosphatidylglycerol flippase/synthetase MprF [K14205; EC 2.3.2.3]
